Organism: Rhodnius prolixus. Proteins placed by automatic annotation (unreviewed entries).

Member: tRNA (guanine(46)-N(7))-methyltransferase (EC 2.1.1.33). Genes: R4G831
  guanosine(46) in tRNA + S-adenosyl-L-methionine = N(7)-methylguanosine(46) in tRNA + S-adenosyl-L-homocysteine [RHEA:42708]
Other members. Genes: RPRC010987 (T1I3W8), RPRC015410 (T1IGJ1)

Pathway: N(7)-methylguanine-tRNA biosynthesis (trna modification) in Rhodnius prolixus.
